A KEGG organism pathway
Organism: Mycobacteroides chelonae (Prokaryotes > Bacteria > Actinomycetota > Mycobacteroides)
Genes are placed on KEGG's reference pathway by orthology. The organism may not use every step.
Only part of this genome's gene assignments is listed here.

Genes
- BB28_18835: exodeoxyribonuclease III [K01142; EC 3.1.11.2]
- BB28_21565: exodeoxyribonuclease III [K01142; EC 3.1.11.2]
- BB28_06660: 3-methyladenine DNA glycosylase [K01246; EC 3.2.2.20]
- BB28_16855: NAD-dependent DNA ligase LigA [K01972; EC 6.5.1.2]
- BB28_02630: adenine glycosylase [K03575; EC 3.2.2.31]
- BB28_16565: uracil-DNA glycosylase [K03648; EC 3.2.2.27]
- BB28_24440: DNA glycosylase [K03649; EC 3.2.2.28]
- BB28_11795: 3-methyladenine DNA glycosylase [K03652; EC 3.2.2.21]
- BB28_08595: DNA glycosylase [K05522; EC 3.2.2.-, 4.2.99.18]
- BB28_24060: DNA glycosylase [K05522; EC 3.2.2.-, 4.2.99.18]
- BB28_05170: DNA lyase [K10563; EC 3.2.2.23, 4.2.99.18]
- BB28_16435: 5-hydroxymethyluracil DNA glycosylase [K10563; EC 3.2.2.23, 4.2.99.18]
- BB28_02095: endonuclease III [K10773; EC 3.2.2.-, 4.2.99.18]
- BB28_11695: DNA-3-methyladenine glycosylase [K13529; EC 3.2.2.21]

The pathway described above: Base excision repair - Mycobacteroides chelonae
KEGG pathway mche03410
Class: Genetic Information Processing > Replication and repair
